Fatty acid beta-oxidation in Microbacterium ginsengisoli

Class: Lipid metabolism. Proteins placed by automatic annotation (unreviewed entries).

Member: 3-hydroxyacyl-CoA dehydrogenase (EC 1.1.1.35). Genes: fadB (RR49_02129, A0A0F0LR62)
  a (3S)-3-hydroxyacyl-CoA + NAD(+) = a 3-oxoacyl-CoA + NADH + H(+) [RHEA:22432]
